Organism: Eucalyptus grandis

Inferred computationally, by protein orthology, from the curated rice pathway; names of forms and residue numbers follow that pathway's proteins.

Steps:

1. a fatty acid+coenzyme A+ATP->a fatty acyl CoA+diphosphate+AMP
a fatty acid + CoA-SH + ATP → FACoA + PPi + AMP
Compartment: cytosol
Catalysed by: Long-chain-fatty-acid--CoA ligase., long-chain fatty acid-CoA ligase activity (EC 6.2.1.3)
Where:
  a fatty acid = fatty acid
  CoA-SH = coenzyme A(4-)
  FACoA = fatty acyl-CoA(4-)
  Long-chain-fatty-acid--CoA ligase. = any of LOC104450940, LOC104425207

Genes (2): LOC104425207, LOC104450940

These steps make up the pathway: Acyl-CoA synthetase pathway
Plant Reactome R-EGR-1119623

Parent pathway: Fatty acid and lipid metabolism